Chorismate biosynthesis in Bradyrhizobium australiense

Class: Metabolic intermediate biosynthesis. Proteins placed by automatic annotation (unreviewed entries).

Sub-pathway: chorismate from D-erythrose 4-phosphate and phosphoenolpyruvate
Step 1 of 7: 3-deoxy-7-phosphoheptulonate synthase (EC 2.5.1.54). Genes: HCN58_12650 (A0A7Y4GR47)
  D-erythrose 4-phosphate + phosphoenolpyruvate + H2O = 7-phospho-2-dehydro-3-deoxy-D-arabino-heptonate + phosphate [RHEA:14717]
Step 2 of 7: 3-dehydroquinate synthase (EC 4.2.3.4). Genes: aroB (HCN58_09340, A0A7Y4GQM0)
  7-phospho-2-dehydro-3-deoxy-D-arabino-heptonate = 3-dehydroquinate + phosphate [RHEA:21968]
Step 3 of 7: 3-dehydroquinate dehydratase (EC 4.2.1.10). Genes: aroQ (HCN58_13105, A0A7Y4GRY9), aroQ (HCN58_30345, A0A7Y4GY26)
  3-dehydroquinate = 3-dehydroshikimate + H2O [RHEA:21096]
Step 4 of 7: shikimate dehydrogenase (NADP(+)) (EC 1.1.1.25). Genes: aroE (HCN58_09040, A0A7Y4GQH7), aroE (HCN58_22300, A0A7Y4LXA6)
  shikimate + NADP(+) = 3-dehydroshikimate + NADPH + H(+) [RHEA:17737]
Step 5 of 7: shikimate kinase (EC 2.7.1.71). Genes: aroK (HCN58_09335, A0A7Y4GQC8), aroK (HCN58_20410, A0A7Y4GU04)
  shikimate + ATP = 3-phosphoshikimate + ADP + H(+) [RHEA:13121]
Step 6 of 7: 3-phosphoshikimate 1-carboxyvinyltransferase (EC 2.5.1.19). Genes: aroA (HCN58_08125, A0A7Y4GQI5)
  3-phosphoshikimate + phosphoenolpyruvate = 5-O-(1-carboxyvinyl)-3-phosphoshikimate + phosphate [RHEA:21256]
Step 7 of 7: chorismate synthase (EC 4.2.3.5). Genes: aroC (HCN58_01905, A0A7Y4LTW6)
  5-O-(1-carboxyvinyl)-3-phosphoshikimate = chorismate + phosphate [RHEA:21020]
